DS-GAG biosynthesis

Organism: Rattus norvegicus
Source: Reactome R-RNO-2022923; GO: dermatan sulfate proteoglycan biosynthetic process (GO:0050651)

Inferred computationally, by protein orthology, from the curated human pathway; names of forms and residue numbers follow that pathway's proteins.

Parent pathway: Chondroitin sulfate/dermatan sulfate metabolism

References, PMID: 12512856

Steps in order:

1. DSE converts GlcA to IdoA
Inputs: DSE,DSEL substrates
Outputs: DSE,DSEL products
Compartment: Golgi lumen
Enzyme or catalyst: DSE,DSEL [Golgi membrane], chondroitin-glucuronate 5-epimerase activity (EC 5.1.3.19)
Where:
  DSE,DSEL substrates = any of C4S-PG, chondroitin(3)-core proteins
  C4S-PG = any of C4S-BCAN, C4S-BGN, C4S-CSPG4, C4S-CSPG5, C4S-DCN, C4S-NCAN, C4S-VCAN
  C4S-BCAN: with O-xylosyl-L-serine
  C4S-BGN: with O-xylosyl-L-serine
  C4S-CSPG4: with O-xylosyl-L-serine
  C4S-CSPG5: with O-xylosyl-L-serine
  C4S-DCN: with O-xylosyl-L-serine
  C4S-NCAN: with O-xylosyl-L-serine
  C4S-VCAN: with O-xylosyl-L-serine
  chondroitin(3)-core proteins = any of chondroitin(3)-BCAN, chondroitin(3)-BGN, chondroitin(3)-CSPG4, chondroitin(3)-CSPG5, chondroitin(3)-DCN, chondroitin(3)-NCAN, chondroitin(3)-VCAN
  chondroitin(3)-BCAN: with O-xylosyl-L-serine
  chondroitin(3)-BGN: with O-xylosyl-L-serine
  chondroitin(3)-CSPG4: with O-xylosyl-L-serine
  chondroitin(3)-CSPG5: with O-xylosyl-L-serine
  chondroitin(3)-DCN: with O-xylosyl-L-serine
  chondroitin(3)-NCAN: with O-xylosyl-L-serine
  chondroitin(3)-VCAN: with O-xylosyl-L-serine
  DSE,DSEL products = any of D4S-PGs, dermatan-core proteins
  D4S-PGs = any of D4S-BCAN, D4S-BGN, D4S-CSPG4, D4S-CSPG5, D4S-DCN, D4S-NCAN, D4S-VCAN
  D4S-BCAN: with O-xylosyl-L-serine
  D4S-BGN: with O-xylosyl-L-serine
  D4S-CSPG4: with O-xylosyl-L-serine
  D4S-CSPG5: with O-xylosyl-L-serine
  D4S-DCN: with O-xylosyl-L-serine
  D4S-NCAN: with O-xylosyl-L-serine
  D4S-VCAN: with O-xylosyl-L-serine
  dermatan-core proteins = any of dermatan-BCAN, dermatan-BGN, dermatan-CSPG4, dermatan-CSPG5, dermatan-DCN, dermatan-NCAN, dermatan-VCAN
  dermatan-BCAN: with O-xylosyl-L-serine
  dermatan-BGN: with O-xylosyl-L-serine
  dermatan-CSPG4: with O-xylosyl-L-serine
  dermatan-CSPG5: with O-xylosyl-L-serine
  dermatan-DCN: with O-xylosyl-L-serine
  dermatan-NCAN: with O-xylosyl-L-serine
  dermatan-VCAN: with O-xylosyl-L-serine
  DSE,DSEL = any of B5DF19, DSEL
References, PMID: 16505484, 12556911, 23704329, 11414686, 19188366
Follows, from another pathway: CHST11,12,13,9 transfer sulfate to (4-)GalNAc (in CS-GAG biosynthesis)
Leads to: step 5, step 3, step 4, step 2

2. CHST14 transfers SO4(2-) to GalNAc in dermatan or DS
Inputs: CHST14 substrates + PAPS
Outputs: H+ + CHST14 products + PAP
Compartment: Golgi lumen
Enzyme or catalyst: CHST14 [Golgi membrane], dermatan 4-sulfotransferase activity (EC 2.8.2.35)
Where:
  CHST14 substrates = any of D2,4(S)2-PG, dermatan-core proteins
  D2,4(S)2-PG = any of D2,4(S)2-BCAN, D2,4(S)2-BGN, D2,4(S)2-CSPG4, D2,4(S)2-CSPG5, D2,4(S)2-DCN, D2,4(S)2-NCAN, D2,4(S)2-VCAN
  D2,4(S)2-BCAN: with O-xylosyl-L-serine
  D2,4(S)2-BGN: with O-xylosyl-L-serine
  D2,4(S)2-CSPG4: with O-xylosyl-L-serine
  D2,4(S)2-CSPG5: with O-xylosyl-L-serine
  D2,4(S)2-DCN: with O-xylosyl-L-serine
  D2,4(S)2-NCAN: with O-xylosyl-L-serine
  D2,4(S)2-VCAN: with O-xylosyl-L-serine
  PAPS = 3'-phosphonato-5'-adenylyl sulfate(4-)
  CHST14 products = any of D2,4,4(S)3-PGs, D4S-PGs
  D2,4,4(S)3-PGs = any of D2,4,4(S)3-BCAN, D2,4,4(S)3-BGN, D2,4,4(S)3-CSPG4, D2,4,4(S)3-CSPG5, D2,4,4(S)3-DCN, D2,4,4(S)3-NCAN, D2,4,4(S)3-VCAN
  D2,4,4(S)3-BCAN: with O-xylosyl-L-serine
  D2,4,4(S)3-BGN: with O-xylosyl-L-serine
  D2,4,4(S)3-CSPG4: with O-xylosyl-L-serine
  D2,4,4(S)3-CSPG5: with O-xylosyl-L-serine
  D2,4,4(S)3-DCN: with O-xylosyl-L-serine
  D2,4,4(S)3-NCAN: with O-xylosyl-L-serine
  D2,4,4(S)3-VCAN: with O-xylosyl-L-serine
  PAP = adenosine 3',5'-bismonophosphate(4-)
References, PMID: 11470797, 19661164, 20533528
Follows, from another pathway: SLC35B2,3 exchange cytosolic PAPS with Golgi PAP (in Transport of nucleotide sugars)
Leads to: step 5, step 3, step 4

3. Dermatan sulfate can be further sulfated on position 2 of iduronate
Inputs: D4S-PGs + PAPS
Outputs: H+ + PAP + D2,4(S)2-PG
Compartment: Golgi lumen
Enzyme or catalyst: UST [Golgi membrane], sulfotransferase activity (EC 2.8.2)
References, PMID: 10187838
Follows, from another pathway: SLC35B2,3 exchange cytosolic PAPS with Golgi PAP (in Transport of nucleotide sugars)
Leads to: step 5, step 2

4. CHST15 transfers sulfate to (6-)GalNAc-4-sulfate
Inputs: D4S-PGs + PAPS
Outputs: H+ + PAP + D4,6S-PGs
Compartment: Golgi lumen
Enzyme or catalyst: CHST15 [Golgi membrane], N-acetylgalactosamine 4-sulfate 6-O-sulfotransferase activity (EC 2.8.2.33)
Where:
  D4,6S-PGs = any of D4,6S-BCAN, D4,6S-BGN, D4,6S-CSPG4, D4,6S-CSPG5, D4,6S-DCN, D4,6S-NCAN, D4,6S-VCAN
  D4,6S-BCAN: with O-xylosyl-L-serine
  D4,6S-BGN: with O-xylosyl-L-serine
  D4,6S-CSPG4: with O-xylosyl-L-serine
  D4,6S-CSPG5: with O-xylosyl-L-serine
  D4,6S-DCN: with O-xylosyl-L-serine
  D4,6S-NCAN: with O-xylosyl-L-serine
  D4,6S-VCAN: with O-xylosyl-L-serine
References, PMID: 12874280
Follows, from another pathway: SLC35B2,3 exchange cytosolic PAPS with Golgi PAP (in Transport of nucleotide sugars)
Leads to: step 5

5. DSPGs are secreted
Inputs: DSPGs [Golgi lumen]
Outputs: DSPGs [extracellular region]
Where:
  DSPGs = any of D2,4(S)2-PG, D2,4,4(S)3-PGs, D4S-PGs, D4,6S-PGs
References, PMID: 12512856
Leads on, in another pathway, to: DSPG and CSPG translocate to the lysosome for degradation (in CS/DS degradation)

Genes (12): B5DF19, Bcan, Bgn, Chst14, Chst15, Cspg4, Cspg5, Dcn, Dsel, Ncan, Ust, Vcan